L-threonine biosynthesis in Paenirhizobium naphthalenivorans

Class: Amino-acid biosynthesis. Proteins placed by automatic annotation (unreviewed entries).

Sub-pathway: L-threonine from L-aspartate
Step 1 of 5: aspartate kinase (EC 2.7.2.4). Genes: lysC (RNA01_32950, A0A512HLN8)
  L-aspartate + ATP = 4-phospho-L-aspartate + ADP [RHEA:23776]
Step 2 of 5: aspartate-semialdehyde dehydrogenase (EC 1.2.1.11). Genes: asd (RNA01_28310, A0A512HKC3)
  L-aspartate 4-semialdehyde + phosphate + NADP(+) = 4-phospho-L-aspartate + NADPH + H(+) [RHEA:24284]
Step 4 of 5: homoserine kinase (EC 2.7.1.39). Genes: thrB (RNA01_11080, A0A512HFE6)
  L-homoserine + ATP = O-phospho-L-homoserine + ADP + H(+) [RHEA:13985]
Step 5 of 5: threonine synthase (EC 4.2.3.1). Genes: thrC (RNA01_11170, A0A512HFG3)
  O-phospho-L-homoserine + H2O = L-threonine + phosphate [RHEA:10840]

Not placed at a step:
Other members. Genes: hom (RNA01_18420, A0A512HHQ1)
